MapMan bin: Chromatin organisation > histone chaperone activities > HIRA histone chaperone complex > component UBN
Species: Arabidopsis thaliana
Database: MapMan bin assignment (PLAZA 5.0)
Identifier: 12.2.3.2
Parent bin: Chromatin organisation > histone chaperone activities > HIRA histone chaperone complex

Genes assigned to this bin (2):
- AT1G21610 (wound-responsive family protein)
- AT1G77310 (wound-responsive family protein)
